Organism: Papio anubis. Proteins placed by automatic annotation (unreviewed entries).

Other members. Genes: ENSPANG00000014929.3 (A0A096MN77), ENSPANG00000016122.3 (A0A096MP99), ENSPANG00000017340.3 (A0A2I3LIY6)

Pathway: glycogen metabolism (glycan biosynthesis) in Papio anubis.
